Tetrahydrofolate interconversion in Enterococcus caccae ATCC BAA-1240

Class: One-carbon metabolism. Proteins placed by automatic annotation (unreviewed entries).

Member: glycine hydroxymethyltransferase (EC 2.1.2.1). Genes: glyA (UC7_02819, R3TPP6)
  (6R)-5,10-methylene-5,6,7,8-tetrahydrofolate + glycine + H2O = (6S)-5,6,7,8-tetrahydrofolate + L-serine [RHEA:15481]
Member: methylenetetrahydrofolate reductase (NADH) (EC 1.5.1.54); methylenetetrahydrofolate reductase [NAD(P)H] (EC 1.5.1.20). Genes: UC7_00955 (R3X106)
  (6S)-5-methyl-5,6,7,8-tetrahydrofolate + NAD(+) = (6R)-5,10-methylene-5,6,7,8-tetrahydrofolate + NADH + H(+) [RHEA:19821]
Member: formate--tetrahydrofolate ligase (EC 6.3.4.3). Genes: fhs (UC7_01033, R3U316)
  (6S)-5,6,7,8-tetrahydrofolate + formate + ATP = (6R)-10-formyltetrahydrofolate + ADP + phosphate [RHEA:20221]
Member: methylenetetrahydrofolate dehydrogenase (NADP(+)) (EC 1.5.1.5); methenyltetrahydrofolate cyclohydrolase (EC 3.5.4.9). Genes: folD (UC7_01081, R3X1C8)
  (6R)-5,10-methylene-5,6,7,8-tetrahydrofolate + NADP(+) = (6R)-5,10-methenyltetrahydrofolate + NADPH [RHEA:22812]
  (6R)-5,10-methenyltetrahydrofolate + H2O = (6R)-10-formyltetrahydrofolate + H(+) [RHEA:23700]
